L-tryptophan biosynthesis in Salinicoccus cyprini

Class: Amino-acid biosynthesis. Proteins placed by automatic annotation (unreviewed entries).

Sub-pathway: L-tryptophan from chorismate
Step 1 of 5: anthranilate synthase (EC 4.1.3.27). Genes: trpE (FO441_05995, A0A558AZZ1)
  chorismate + L-glutamine = anthranilate + pyruvate + L-glutamate + H(+) [RHEA:21732]
Step 2 of 5: anthranilate phosphoribosyltransferase (EC 2.4.2.18). Genes: trpD (FO441_00340, A0A558AZZ6)
  N-(5-phospho-beta-D-ribosyl)anthranilate + diphosphate = 5-phospho-alpha-D-ribose 1-diphosphate + anthranilate [RHEA:11768]
Step 3 of 5: phosphoribosylanthranilate isomerase (EC 5.3.1.24). Genes: trpF (FO441_00350, A0A558AWX6)
  N-(5-phospho-beta-D-ribosyl)anthranilate = 1-(2-carboxyphenylamino)-1-deoxy-D-ribulose 5-phosphate [RHEA:21540]
Step 4 of 5: indole-3-glycerol-phosphate synthase (EC 4.1.1.48). Genes: trpC (FO441_00345, A0A558AWX8)
  1-(2-carboxyphenylamino)-1-deoxy-D-ribulose 5-phosphate + H(+) = (1S,2R)-1-C-(indol-3-yl)glycerol 3-phosphate + CO2 + H2O [RHEA:23476]
Step 5 of 5: tryptophan synthase (EC 4.2.1.20). Genes: trpB (FO441_00355, A0A558AWX3), trpA (FO441_00360, A0A558AWX4)
  (1S,2R)-1-C-(indol-3-yl)glycerol 3-phosphate + L-serine = D-glyceraldehyde 3-phosphate + L-tryptophan + H2O [RHEA:10532]
